AMP biosynthesis via de novo pathway in Fontibacillus phaseoli

Class: Purine metabolism. Proteins placed by automatic annotation (unreviewed entries).

Sub-pathway: AMP from IMP
Step 1 of 2: adenylosuccinate synthase (EC 6.3.4.4). Genes: purA (DFP94_11449, A0A369B2F5)
  IMP + L-aspartate + GTP = N(6)-(1,2-dicarboxyethyl)-AMP + GDP + phosphate + 2 H(+) [RHEA:15753]
Step 2 of 2: adenylosuccinate lyase (EC 4.3.2.2). Genes: DFP94_11531 (A0A369B455)
  (2S)-2-[5-amino-1-(5-phospho-beta-D-ribosyl)imidazole-4-carboxamido]succinate = 5-amino-1-(5-phospho-beta-D-ribosyl)imidazole-4-carboxamide + fumarate [RHEA:23920]
  N(6)-(1,2-dicarboxyethyl)-AMP = fumarate + AMP [RHEA:16853]
